L-leucine biosynthesis in Paenibacillus pini JCM 16418

Class: Amino-acid biosynthesis. Proteins placed by automatic annotation (unreviewed entries).

Sub-pathway: L-leucine from 3-methyl-2-oxobutanoate
Step 1 of 4: 2-isopropylmalate synthase (EC 2.3.3.13). Genes: leuA (JCM16418_112, W7YNF6)
  3-methyl-2-oxobutanoate + acetyl-CoA + H2O = (2S)-2-isopropylmalate + CoA + H(+) [RHEA:21524]
Step 2 of 4: 3-isopropylmalate dehydratase (EC 4.2.1.33). Genes: leuC (JCM16418_3250, W7YDZ0), leuD (JCM16418_3251, W7YWV0)
  (2R,3S)-3-isopropylmalate = (2S)-2-isopropylmalate [RHEA:32287]
Step 3 of 4: 3-isopropylmalate dehydrogenase (EC 1.1.1.85). Genes: leuB (JCM16418_113, W7YCK2)
  (2R,3S)-3-isopropylmalate + NAD(+) = 4-methyl-2-oxopentanoate + CO2 + NADH [RHEA:32271]
Step 4 of 4: branched-chain-amino-acid transaminase (EC 2.6.1.42). Genes: ilvE (JCM16418_4234, W7YRM1)
  L-isoleucine + 2-oxoglutarate = (S)-3-methyl-2-oxopentanoate + L-glutamate [RHEA:24801]
  L-valine + 2-oxoglutarate = 3-methyl-2-oxobutanoate + L-glutamate [RHEA:24813]
  L-leucine + 2-oxoglutarate = 4-methyl-2-oxopentanoate + L-glutamate [RHEA:18321]

Not placed at a step:
Other members. Genes: JCM16418_2156 (W7YKB9)
